Organism: Populus alba x Populus glandulosa

Ligands in cell-cell communication lists:
1. Pag.A08G001129.2.v3.1: listed by PlantPhoneDB; from orthologs
2. Pag.A08G001129.3.v3.1: listed by PlantPhoneDB; from orthologs
3. Pag.B08G001074.4.v3.1: listed by PlantPhoneDB; from orthologs

Receptor: Pag.B10G000294.4.v3.1